# Carbohydrate metabolism > oxidative pentose phosphate pathway > oxidative phase > 6-phosphogluconolactonase

Organism: Oryza brachyantha
Source: MapMan bin assignment (PLAZA 5.0)

Genes assigned to this bin (4):
- LOC102704717 (probable 6-phosphogluconolactonase 2)
- LOC102722474 (probable 6-phosphogluconolactonase 1)
- OB08G29370
- OB09G23810

Identifier: 3.9.1.2
Parent bin: Carbohydrate metabolism > oxidative pentose phosphate pathway > oxidative phase
